A KEGG organism pathway
Organism: Pseudobacter ginsenosidimutans (Prokaryotes > Bacteria > Bacteroidota > Pseudobacter)
Genes are placed on KEGG's reference pathway by orthology. The organism may not use every step.

Reaction sequence 1
(1) L-Aspartate => Iminoaspartate. L-Aspartate + Oxygen <=> Iminoaspartate + Hydrogen peroxide (R00481, EC 1.4.3.16). Catalysed by L-aspartate oxidase: nadB (FSB84_05250).
(2) Iminoaspartate => Quinolinate. Quinolinate + 2 H2O + Orthophosphate <=> Iminoaspartate + Glycerone phosphate (R04292, EC 2.5.1.72). Catalysed by quinolinate synthase: nadA (FSB84_06725).
(3) Quinolinate => Nicotinate D-ribonucleotide. Nicotinate D-ribonucleotide + Diphosphate + CO2 <=> Quinolinate + 5-Phospho-alpha-D-ribose 1-diphosphate (R03348, EC 2.4.2.19). Catalysed by nicotinate-nucleotide pyrophosphorylase (carboxylating): nadC (FSB84_04140).
(4) Nicotinate D-ribonucleotide <=> Deamino-NAD+. ATP + Nicotinate D-ribonucleotide <=> Diphosphate + Deamino-NAD+ (R03005, EC 2.7.7.1, 2.7.7.18). Catalysed by nicotinate-nucleotide adenylyltransferase: FSB84_06700; bifunctional NMN adenylyltransferase/nudix hydrolase: FSB84_08440.
(5) Deamino-NAD+ => NAD+. ATP + Deamino-NAD+ + L-Glutamine + H2O <=> AMP + Diphosphate + NAD+ + L-Glutamate (R00257, EC 6.3.5.1). Catalysed by NAD+ synthase (glutamine-hydrolysing): FSB84_09480.

Further reactions
Nicotinate D-ribonucleotide <=> Nicotinate. Nicotinate D-ribonucleotide + Diphosphate + ADP + Orthophosphate <=> Nicotinate + 5-Phospho-alpha-D-ribose 1-diphosphate + ATP + H2O + H+ (R01724, EC 6.3.4.21). Catalysed by nicotinate phosphoribosyltransferase: FSB84_30090.
Nicotinate D-ribonucleotide => Nicotinate D-ribonucleoside. Nicotinate D-ribonucleotide + H2O <=> Nicotinate D-ribonucleoside + Orthophosphate (R03346, EC 3.1.3.5). Catalysed by 5'/3'-nucleotidase: surE (FSB84_02220), surE (FSB84_07085).
Nicotinate D-ribonucleoside <=> Nicotinate. Nicotinate D-ribonucleoside + Orthophosphate <=> Nicotinate + alpha-D-Ribose 1-phosphate + H+ (R02295, EC 2.4.2.1). Catalysed by purine-nucleoside phosphorylase: FSB84_18005.
Nicotinamide D-ribonucleotide <=> NAD+. ATP + Nicotinamide D-ribonucleotide <=> Diphosphate + NAD+ (R00137, EC 2.7.7.1, 2.7.7.18). Catalysed by nicotinate-nucleotide adenylyltransferase: FSB84_06700; bifunctional NMN adenylyltransferase/nudix hydrolase: FSB84_08440.
NAD+ => NADP+. ATP + NAD+ <=> ADP + NADP+ (R00104, EC 2.7.1.23). Catalysed by NAD+ kinase: FSB84_05540.
NAD+ => Nicotinamide. NAD+ + Histone N6-acetyl-L-lysine + H2O <=> Nicotinamide + Histone-L-lysine + O-Acetyl-ADP-ribose + H+ (R10633, EC 2.3.1.286). Catalysed by NAD-dependent protein deacetylase/lipoamidase: FSB84_23595.
NAD+ => Nicotinamide. NAD+ + Protein N6-acetyl-L-lysine + H2O <=> Nicotinamide + Protein lysine + O-Acetyl-ADP-ribose + H+ (R10634, EC 2.3.1.286). Catalysed by NAD-dependent protein deacetylase/lipoamidase: FSB84_23595.
NAD+ <=> NADP+. NADPH + NAD+ + H+ <=> NADP+ + NADH + H+ (R13176, EC 7.1.1.1). Catalysed by proton-translocating NAD(P)+ transhydrogenase subunit alpha: FSB84_29145, FSB84_29150; proton-translocating NAD(P)+ transhydrogenase subunit beta: FSB84_29140.
Nicotinamide D-ribonucleotide <=> Nicotinamide. Nicotinamide D-ribonucleotide + Diphosphate <=> Nicotinamide + 5-Phospho-alpha-D-ribose 1-diphosphate (R01271, EC 2.4.2.12). Catalysed by nicotinamide phosphoribosyltransferase: FSB84_08445.
Nicotinamide D-ribonucleotide => Nicotinate D-ribonucleotide. Nicotinamide D-ribonucleotide + H2O <=> Nicotinate D-ribonucleotide + Ammonia (R02322, EC 3.5.1.42). Catalysed by nicotinamide-nucleotide amidase: FSB84_10090.
Nicotinamide D-ribonucleotide => Nicotinamide-beta-riboside. Nicotinamide D-ribonucleotide + H2O <=> Nicotinamide-beta-riboside + Orthophosphate (R02323, EC 3.1.3.5). Catalysed by 5'/3'-nucleotidase: surE.
Nicotinamide-beta-riboside <=> Nicotinamide. Nicotinamide-beta-riboside + Orthophosphate <=> Nicotinamide + alpha-D-Ribose 1-phosphate (R02294, EC 2.4.2.1). Catalysed by purine-nucleoside phosphorylase: FSB84_18005.

The pathway described above: Nicotinate and nicotinamide metabolism - Pseudobacter ginsenosidimutans
KEGG pathway pgo00760
Class: Metabolism > Metabolism of cofactors and vitamins

Modules complete in this genome
NAD biosynthesis, aspartate => quinolinate => NAD (M00115)
